# Quorum sensing - Aeromonas sp. 2692-1
KEGG pathway aej02024
Organism: Aeromonas sp. 2692-1 (Prokaryotes > Bacteria > other Gammaproteobacteria > Aeromonas)
Genes are placed on KEGG's reference pathway by orthology. The organism may not use every step.
Class: Cellular Processes > Cellular community - prokaryotes

Quorum sensing (QS) is a regulatory system that allows bacteria to share information about cell density and adjust gene expression accordingly. All QS bacteria produce and release chemical signal molecules called autoinducers (AIs) that increase in concentration as a function of cell density. The most commonly studied AIs belong to one of the following three categories: acylated homoserine lactones, also referred to as AI-1, used by Gram-negative bacteria; peptide signals, used by Gram-positive bacteria; and AI-2, used by both Gram-negative and Gram-positive bacteria. QS can be divided into at least 4 steps: production of AIs by the bacterial cell; release of AIs, either actively or passively, into the surrounding environment; recognition of AIs by specific receptors; and leading to changes in gene regulation once they exceed a threshold concentration. The processes controlled by QS include virulence, competence, conjugation, antibiotic production, motility, sporulation, and biofilm formation.

Interactions and regulation (reference wiring, genes placed by orthology)
- Key: -> activation, -| inhibition, => induced expression, =| repressed expression, --- binding, -+- dissociation, ..> indirect effect, -/- lost interaction, ... state change.
- E5E97_22060 [qseC] -> E5E97_22055 [qseB]; E5E97_04265 [kdpE]; E5E97_03050 [glrR] (phosphorylation)
- E5E97_03060 [glrK] -> E5E97_03050 [glrR] (phosphorylation)
- luxS is linked to R-THMF (relation type not given)
- crp => zur

Genes
- luxS (E5E97_08035): S-ribosylhomocysteine lyase [K07173; EC 4.4.1.21]
- hfq (E5E97_01720): RNA chaperone Hfq [K03666]
- hfq (E5E97_09190): RNA chaperone Hfq [K03666]
- E5E97_00155: TetR/AcrR family transcriptional regulator [K10913]
- E5E97_19890: anthranilate synthase component 1 [K01657; EC 4.1.3.27]
- E5E97_19895: aminodeoxychorismate/anthranilate synthase component II [K01658; EC 4.1.3.27]
- E5E97_11135: M23 family metallopeptidase [K08642; EC 3.4.24.-]
- E5E97_13390: 3-deoxy-7-phosphoheptulonate synthase [K01626; EC 2.5.1.54]
- aroG (E5E97_17550): 3-deoxy-7-phosphoheptulonate synthase AroG [K01626; EC 2.5.1.54]
- E5E97_19000: 3-deoxy-7-phosphoheptulonate synthase [K01626; EC 2.5.1.54]
- E5E97_20540: 3-deoxy-7-phosphoheptulonate synthase [K01626; EC 2.5.1.54]
- E5E97_22060: two-component sensor histidine kinase [K07645; EC 2.7.13.3]
- E5E97_22055: response regulator [K07666]
- E5E97_03060: HAMP domain-containing histidine kinase [K07711; EC 2.7.13.3]
- E5E97_03050: response regulator [K07715]
- E5E97_04265: response regulator [K07667]
- E5E97_23475: aminotransferase class V-fold PLP-dependent enzyme [K01580; EC 4.1.1.15]
- E5E97_01805: ABC transporter substrate-binding protein [K02055]
- E5E97_02675: extracellular solute-binding protein [K02055]
- E5E97_01820: ABC transporter permease [K02053]
- E5E97_02690: ABC transporter permease subunit [K02053]
- E5E97_01815: ABC transporter permease [K02054]
- E5E97_02685: ABC transporter permease subunit [K02054]
- E5E97_01810: ABC transporter ATP-binding protein [K02052]
- E5E97_02695: ABC transporter ATP-binding protein [K02052]
- E5E97_04730: branched-chain amino acid ABC transporter substrate-binding protein [K01999]
- livH (E5E97_04725): high-affinity branched-chain amino acid ABC transporter permease LivH [K01997]
- E5E97_04720: high-affinity branched-chain amino acid ABC transporter permease LivM [K01998]
- E5E97_04715: ABC transporter ATP-binding protein [K01995]
- E5E97_04710: ATP-binding cassette domain-containing protein [K01996]
- E5E97_13425: peptidase M36 [K20274]
- E5E97_08145: long-chain fatty acid--CoA ligase [K01897; EC 6.2.1.3]
- E5E97_14700: AMP-dependent synthetase [K01897; EC 6.2.1.3]
- fadD (E5E97_16615): long-chain-fatty-acid--CoA ligase FadD [K01897; EC 6.2.1.3]
- crp (E5E97_09480): cAMP-activated global transcriptional regulator CRP [K10914]
- zur (E5E97_00800): zinc uptake transcriptional repressor Zur [K09823]
- ribA (E5E97_14265): GTP cyclohydrolase II [K01497; EC 3.5.4.25]
- ribD (E5E97_22610): bifunctional diaminohydroxyphosphoribosylaminopyrimidine deaminase/5-amino-6-(5-phosphoribosylamino)uracil reductase RibD [K11752; EC 3.5.4.26, 1.1.1.193]
- E5E97_19825: efflux transporter outer membrane subunit [K18139]
- E5E97_20530: efflux transporter outer membrane subunit [K18139]
- E5E97_00720: oligopeptide ABC transporter substrate-binding protein OppA [K15580]
- E5E97_17430: peptide ABC transporter substrate-binding protein [K15580]
- E5E97_18385: oligopeptide ABC transporter substrate-binding protein OppA [K15580]
- E5E97_19615: peptide ABC transporter substrate-binding protein [K15580]
- oppB (E5E97_18380): oligopeptide ABC transporter permease OppB [K15581]
- oppC (E5E97_18375): oligopeptide ABC transporter permease OppC [K15582]
- E5E97_18370: ABC transporter ATP-binding protein [K15583]
- E5E97_18365: ABC transporter ATP-binding protein [K10823]
- E5E97_17875: ABC transporter substrate-binding protein [K02035]
- E5E97_21085: ABC transporter substrate-binding protein [K02035]
- E5E97_22565: ABC transporter substrate-binding protein [K02035]
- E5E97_17870: ABC transporter permease [K02033]
- E5E97_21090: ABC transporter permease [K02033]
- E5E97_22560: ABC transporter permease [K02033]
- E5E97_17865: ABC transporter permease [K02034]
- E5E97_21095: ABC transporter permease [K02034]
- E5E97_22555: ABC transporter permease [K02034]
- E5E97_17860: ATP-binding cassette domain-containing protein [K02031]
- E5E97_21100: ABC transporter ATP-binding protein [K02031]
- E5E97_22570: ABC transporter ATP-binding protein [K02031, K02032]
- E5E97_23105: ABC transporter ATP-binding protein [K02031]
- E5E97_17855: ATP-binding cassette domain-containing protein [K02032]
- E5E97_23100: dipeptide ABC transporter ATP-binding protein [K02032]
- yidC (E5E97_04360): membrane protein insertase YidC [K03217]
- E5E97_23350: peptidase S8 [K14645; EC 3.4.21.-]
- secE (E5E97_02925): preprotein translocase subunit SecE [K03073]
- secG (E5E97_22485): preprotein translocase subunit SecG [K03075]
- secY (E5E97_05875): preprotein translocase subunit SecY [K03076]
- yajC (E5E97_13900): preprotein translocase subunit YajC [K03210]
- secA (E5E97_02130): preprotein translocase subunit SecA [K03070; EC 7.4.2.8]
- ftsY (E5E97_06100): signal recognition particle-docking protein FtsY [K03110]
- secB (E5E97_05700): protein-export chaperone SecB [K03071]
- E5E97_07615: signal recognition particle protein [K03106; EC 3.6.5.4]
- E5E97_18230: hypothetical protein [K11034]

Compounds on the reference map, across all species
Oxygen; Orthophosphate; Sulfate; Succinate semialdehyde; 4-Aminobutanoate; L-Noradrenaline; L-Adrenaline; L-Fucose; N-Butyryl-L-homoserine lactone; N-(3-Oxooctanoyl)homoserine lactone; N-Heptanoylhomoserine lactone; N-(3-Hydroxy-7-cis-tetradecenoyl)homoserine lactone; 2-Heptyl-3-hydroxy-quinolone; AI-2; 3',5'-Cyclic diGMP; CAI-1; N-Acyl-L-homoserine lactone; cis-11-Methyl-2-dodecenoic acid; 2-Heptyl-4(1H)-quinolone; N-(4-Coumaroyl)-L-homoserine lactone; (4S)-4-Hydroxy-5-phosphooxypentane-2,3-dione; N-(3-Hydroxybutanoyl)-L-homoserine lactone; N-Hexanoyl-L-homoserine lactone; N-(3-Oxohexanoyl)-L-homoserine lactone; N-Octanoyl-L-homoserine lactone; N-3-Hydroxyoctanoyl-L-homoserine lactone; N-3-Oxo-dodecanoyl-L-homoserine lactone; cis-2-Dodecenoic acid; AIP-1; CSP; CSP; Blp; SHP2; SHP3; cCF10; iCF10; cAD1; iAD1; ComX pheromone; PhrA pentapeptide; PhrC pentapeptide; PhrE pentapeptide; PhrF pentapeptide; PhrG pentapeptide; PhrH pentapeptide; PhrK pentapeptide; NprX peptide; PapR peptide; AIP-2; AIP-3; AIP-4; AgrD peptide; AgrD1 peptide; GBAP; R-THMF

Related pathways
- Flagellar assembly
